Lipoprotein biosynthesis (signal peptide cleavage) in Flammeovirga agarivorans

Class: Protein modification. Proteins placed by automatic annotation (unreviewed entries).

Other members. Genes: lspA (HGP29_17070, A0A7X8XX55)
